Organism: Schrenkiella parvula
Source: MapMan bin assignment (PLAZA 5.0)

Genes assigned to this bin (13):
Sp1g38860, Sp6g34520, Sp7g27545, Sp1g24360, Sp2g05340, Sp4g22730, Sp1g35030, Sp6g35870, Sp1g12250, Sp7g03310, Sp2g14580, Sp2g14600, Sp2g17690

MapMan bin: Enzyme classification > EC_2 transferases > EC_2.8 transferase transferring sulfur-containing group
Identifier: 50.2.8
Parent bin: Enzyme classification > EC_2 transferases
